Organism: Sphingomonas palmae. Proteins placed by automatic annotation (unreviewed entries).

Member: preQ1 synthase (EC 1.7.1.13). Genes: queF (SAMN05216382_2134, A0A1H7R4T6)
  7-aminomethyl-7-carbaguanine + 2 NADP(+) = 7-cyano-7-carbaguanine + 2 NADPH + 3 H(+) [RHEA:13409]
Member: tRNA-guanosine(34) preQ1 transglycosylase (EC 2.4.2.29). Genes: tgt (SAMN05216382_1024, A0A1H7KMI6)
  7-aminomethyl-7-carbaguanine + guanosine(34) in tRNA = 7-aminomethyl-7-carbaguanosine(34) in tRNA + guanine [RHEA:24104]
Member: S-adenosylmethionine:tRNA ribosyltransferase-isomerase (EC 2.4.99.17). Genes: queA (SAMN05216382_1146, A0A1H7L4Y8)
  7-aminomethyl-7-carbaguanosine(34) in tRNA + S-adenosyl-L-methionine = epoxyqueuosine(34) in tRNA + adenine + L-methionine + 2 H(+) [RHEA:32155]
Member: epoxyqueuosine reductase (EC 1.17.99.6). Genes: queH (SAMN05216382_0518, A0A1H7HGV5)
  epoxyqueuosine(34) in tRNA + AH2 = queuosine(34) in tRNA + A + H2O [RHEA:32159]

Pathway: tRNA-queuosine biosynthesis (trna modification) in Sphingomonas palmae.
